Organism: Thalassobaculum litoreum DSM 18839. Proteins placed by automatic annotation (unreviewed entries).

Sub-pathway: glutaryl-CoA from L-lysine
Step 6 of 6: dihydrolipoyllysine-residue succinyltransferase (EC 2.3.1.61). Genes: SAMN05660686_03428 (A0A8G2BLX2)
  N(6)-[(R)-dihydrolipoyl]-L-lysyl-[protein] + succinyl-CoA = N(6)-[(R)-S(8)-succinyldihydrolipoyl]-L-lysyl-[protein] + CoA [RHEA:15213]

Pathway: L-lysine degradation via saccharopine pathway (amino-acid degradation) in Thalassobaculum litoreum DSM 18839.
